Organism: Cycloclasticus zancles 78-ME. Proteins placed by automatic annotation (unreviewed entries).

Sub-pathway: AMP from ADP
Step 1 of 1: adenylate kinase (EC 2.7.4.3). Genes: adk (CYCME_1073, S5T774)
  AMP + ATP = 2 ADP [RHEA:12973]

Pathway: AMP biosynthesis via salvage pathway (purine metabolism) in Cycloclasticus zancles 78-ME.
